Organism: Cyclobacterium lianum. Proteins placed by automatic annotation (unreviewed entries).

Sub-pathway: dimethylallyl diphosphate from (2E)-4-hydroxy-3-methylbutenyl diphosphate
Step 1 of 1: 4-hydroxy-3-methylbut-2-enyl diphosphate reductase (EC 1.17.7.4). Genes: ispH (SAMN04488057_101348, A0A1M7IIT3)
  isopentenyl diphosphate + 2 oxidized [2Fe-2S]-[ferredoxin] + H2O = (2E)-4-hydroxy-3-methylbut-2-enyl diphosphate + 2 reduced [2Fe-2S]-[ferredoxin] + 2 H(+) [RHEA:24488]
  dimethylallyl diphosphate + 2 oxidized [2Fe-2S]-[ferredoxin] + H2O = (2E)-4-hydroxy-3-methylbut-2-enyl diphosphate + 2 reduced [2Fe-2S]-[ferredoxin] + 2 H(+) [RHEA:24825]
Step 1 of 1: 4-hydroxy-3-methylbut-2-enyl diphosphate reductase (EC 1.17.7.4). Genes: ispH (SAMN04488057_11381, A0A1M7Q381)
  dimethylallyl diphosphate + 2 oxidized [2Fe-2S]-[ferredoxin] + H2O = (2E)-4-hydroxy-3-methylbut-2-enyl diphosphate + 2 reduced [2Fe-2S]-[ferredoxin] + 2 H(+) [RHEA:24825]
  isopentenyl diphosphate + 2 oxidized [2Fe-2S]-[ferredoxin] + H2O = (2E)-4-hydroxy-3-methylbut-2-enyl diphosphate + 2 reduced [2Fe-2S]-[ferredoxin] + 2 H(+) [RHEA:24488]

Pathway: dimethylallyl diphosphate biosynthesis (isoprenoid biosynthesis) in Cyclobacterium lianum.
